EMBL GEMs Amycolatopsis marina CGMCC 4 3568: Cofactor and Prosthetic Group Biosynthesis
Organism: Amycolatopsis marina CGMCC 4 3568
125 reactions and 127 genes.
The model file names no subsystems; reactions are grouped by the subsystem or pathway that their identifiers have in BiGG, VMH, KEGG or MetaCyc, so a group may be only a fragment of its pathway.

1. 4-amino-4-deoxychorismate synthase (ADCS), EC 2.6.1.85
   Chorismate + L-Glutamine => 4-amino-4-deoxychorismate + L-Glutamate  (cytosol)
   Genes: WP_091669008.1 and WP_091674976.1

2. 4-aminobenzoate synthase (ADCL), EC 4.1.3.38
   4-amino-4-deoxychorismate => 4-Aminobenzoate + H+ + Pyruvate  (cytosol)
   Genes: WP_091668077.1 or WP_091673049.1

3. Dihydropteroate synthase (DHPS2), EC 2.5.1.15
   4-Aminobenzoate + 6-hydroxymethyl-dihydropterin pyrophosphate => Dihydropteroate + Diphosphate  (cytosol)
   Genes: WP_091672120.1 or WP_091672156.1

4. Dihydrofolate synthase (DHFS), EC 6.3.2.17
   ATP + Dihydropteroate + L-Glutamate => ADP + 7,8-Dihydrofolate + H+ + Phosphate  (cytosol)
   Genes: WP_083658943.1 or WP_091673468.1

5. Dihydrofolate reductase (DHFR), EC 1.5.1.3
   7,8-Dihydrofolate + H+ + NADPH <=> NADP+ + 5,6,7,8-Tetrahydrofolate  (cytosol)
   Genes: WP_091675125.1

6. 1-deoxy-D-xylulose 5-phosphate synthase (DXPS), EC 2.2.1.7
   Glyceraldehyde 3-phosphate + H+ + Pyruvate => CO2 + 1-deoxy-D-xylulose 5-phosphate  (cytosol)
   Genes: WP_091674907.1

7. 1-deoxy-D-xylulose reductoisomerase (DXPRIi), EC 1.1.1.267
   1-deoxy-D-xylulose 5-phosphate + H+ + NADPH => 2-C-methyl-D-erythritol 4-phosphate + NADP+  (cytosol)
   Genes: WP_091670818.1

8. 2-C-methyl-D-erythritol 4-phosphate cytidylyltransferase (MEPCT), EC 2.7.7.60
   2-C-methyl-D-erythritol 4-phosphate + CTP + H+ => 4-(cytidine 5'-diphospho)-2-C-methyl-D-erythritol + Diphosphate  (cytosol)
   Genes: WP_091671930.1 or WP_091674252.1

9. 4-(cytidine 5'-diphospho)-2-C-methyl-D-erythritol kinase (CDPMEK), EC 2.7.1.148
   4-(cytidine 5'-diphospho)-2-C-methyl-D-erythritol + ATP => 2-phospho-4-(cytidine 5'-diphospho)-2-C-methyl-D-erythritol + ADP + H+  (cytosol)
   Genes: WP_091674964.1

10. 2-C-methyl-D-erythritol 2,4-cyclodiphosphate synthase (MECDPS), EC 4.6.1.12
   2-phospho-4-(cytidine 5'-diphospho)-2-C-methyl-D-erythritol => 2-C-methyl-D-erythritol 2,4-cyclodiphosphate + CMP  (cytosol)
   Genes: WP_091671931.1

11. 2C-methyl-D-erythritol 2,4 cyclodiphosphate dehydratase (MECDPDH2)
   2-C-methyl-D-erythritol 2,4-cyclodiphosphate + NADH => 1-hydroxy-2-methyl-2-(E)-butenyl 4-diphosphate + H2O + NAD+  (cytosol)
   Genes: WP_091669932.1

12. 1-hydroxy-2-methyl-2-(E)-butenyl 4-diphosphate reductase (dmpp) (DMPPS), EC 1.17.1.2
   H+ + 1-hydroxy-2-methyl-2-(E)-butenyl 4-diphosphate + NADH => Dimethylallyl diphosphate + H2O + NAD+  (cytosol)
   Genes: WP_091675640.1 or WP_091677874.1

13. Dimethylallyltranstransferase (DMATT), EC 2.5.1.1
   Dimethylallyl diphosphate + Isopentenyl diphosphate => Geranyl diphosphate + Diphosphate  (cytosol)
   Genes: WP_091674150.1 or WP_091675335.1

14. Geranyltranstransferase (GRTT), EC 2.5.1.10
   Geranyl diphosphate + Isopentenyl diphosphate => Farnesyl diphosphate + Diphosphate  (cytosol)
   Genes: WP_091674150.1 or WP_091677923.1 or WP_091679813.1

15. Octaprenyl pyrophosphate synthase (OCTDPS), EC 2.5.1.90
   Farnesyl diphosphate + 5 Isopentenyl diphosphate => All-trans-Octaprenyl diphosphate + 5 Diphosphate  (cytosol)
   Genes: WP_091671187.1

16. 1,4-dihydroxy-2-naphthoate octaprenyltransferase (DHNAOT)
   1,4-Dihydroxy-2-naphthoate + All-trans-Octaprenyl diphosphate => 2-Demethylmenaquinone 8 + CO2 + H+ + Diphosphate  (cytosol)
   Genes: WP_091671231.1

17. S-adenosylmethione:2-demethylmenaquinone methyltransferase (AMMQT8_2)
   2-Demethylmenaquinone 8 + S-Adenosyl-L-methionine => S-Adenosyl-L-homocysteine + H+ + Menaquinone 8  (cytosol)
   Genes: WP_091679176.1 or WP_091679264.1

18. Isopentenyl-diphosphate D-isomerase (IPDDI), EC 5.3.3.2
   Isopentenyl diphosphate <=> Dimethylallyl diphosphate  (cytosol)
   Genes: WP_091676453.1 or WP_091679763.1

19. 1-hydroxy-2-methyl-2-(E)-butenyl 4-diphosphate reductase (ipdp) (IPDPS), EC 1.17.1.2
   H+ + 1-hydroxy-2-methyl-2-(E)-butenyl 4-diphosphate + NADH => H2O + Isopentenyl diphosphate + NAD+  (cytosol)
   Genes: WP_091675640.1 or WP_091677874.1

20. Pyridoxine 5'-phosphate synthase (PDX5PS)
   1-deoxy-D-xylulose 5-phosphate + NAD+ + O-Phospho-4-hydroxy-L-threonine => CO2 + H+ + 2 H2O + NADH + Pyridoxine 5'-phosphate + Phosphate  (cytosol)

21. Pyridoxine 5'-phosphate oxidase (PDX5POi), EC 1.4.3.5
   O2 + Pyridoxine 5'-phosphate => Hydrogen peroxide + Pyridoxal 5'-phosphate  (cytosol)
   Genes: WP_091673820.1 or WP_091675151.1

22. Alanine transaminase (ALATA_L2)
   L-Alanine + Pyridoxal 5'-phosphate => Pyridoxamine 5'-phosphate + Pyruvate  (cytosol)

23. Hypothetical enyme (HYPOE), EC 3.1.3.74
   H2O + Pyridoxamine 5'-phosphate => Phosphate + Pyridoxamine  (cytosol)
   Genes: WP_091678985.1

24. Pyridoxamine 5'-phosphate oxidase (PYAM5PO), EC 1.4.3.5
   H2O + O2 + Pyridoxamine 5'-phosphate => Hydrogen peroxide + Ammonium + Pyridoxal 5'-phosphate  (cytosol)
   Genes: WP_091673820.1 or WP_091675151.1

25. Pyridoxal 5-phosphate phosphatase (PYDXPP), EC 3.1.3.74
   H2O + Pyridoxal 5'-phosphate => Phosphate + Pyridoxal  (cytosol)
   Genes: WP_091671498.1 or WP_091678985.1

26. Pyridoxal kinase (PYDXK), EC 2.7.1.35
   ATP + Pyridoxal => ADP + H+ + Pyridoxal 5'-phosphate  (cytosol)

27. Pyridoxine 5-phosphate phosphatase (PDXPP), EC 3.1.3.74
   H2O + Pyridoxine 5'-phosphate => Phosphate + Pyridoxine  (cytosol)
   Genes: WP_091678985.1

28. Thiazole phosphate synthesis (THZPSN)
   ATP + L-Cysteine + 1-deoxy-D-xylulose 5-phosphate + L-Tyrosine => 4-Methyl-5-(2-phosphoethyl)-thiazole + L-Alanine + AMP + CO2 + H+ + H2O + Diphosphate + 4-Hydroxy-benzyl alcohol  (cytosol)
   Genes: WP_091678092.1 or WP_091678180.1

29. Thiamine-phosphate diphosphorylase (TMPPP), EC 2.5.1.3
   2-Methyl-4-amino-5-hydroxymethylpyrimidine diphosphate + 4-Methyl-5-(2-phosphoethyl)-thiazole + H+ => Diphosphate + Thiamin monophosphate  (cytosol)
   Genes: WP_091678183.1

30. Thiamine-phosphate kinase (TMPK), EC 2.7.4.16
   ATP + Thiamin monophosphate => ADP + Thiamine diphosphate  (cytosol)
   Genes: WP_091672232.1

31. 2-oxoglutarate decarboxylase (OXGDC2), EC 4.1.1.71
   2-Oxoglutarate + H+ + Thiamine diphosphate => CO2 + Succinate semialdehyde-thiamin diphosphate anion  (cytosol)
   Genes: WP_091671225.1

32. 2-succinyl-6-hydroxy-2,4-cyclohexadiene 1-carboxylate synthase (SHCHCS2)
   Isochorismate + Succinate semialdehyde-thiamin diphosphate anion => 2-Succinyl-6-hydroxy-2,4-cyclohexadiene-1-carboxylate + Pyruvate + Thiamine diphosphate  (cytosol)
   Genes: WP_091671225.1

33. O-succinylbenzoate-CoA synthase (SUCBZS), EC 4.2.1.113
   2-Succinyl-6-hydroxy-2,4-cyclohexadiene-1-carboxylate => H2O + O-Succinylbenzoate  (cytosol)
   Genes: WP_091675774.1 or WP_091678032.1

34. O-succinylbenzoate-CoA ligase (SUCBZL), EC 6.2.1.26
   ATP + CoA + O-Succinylbenzoate => AMP + Diphosphate + O-Succinylbenzoyl-CoA  (cytosol)
   Genes: WP_091671228.1 or WP_091677461.1

35. Naphthoate synthase (NPHS), EC 4.1.3.36
   O-Succinylbenzoyl-CoA => CoA + 1,4-Dihydroxy-2-naphthoate  (cytosol)
   Genes: WP_091671226.1 or WP_091672362.1

36. Thiamin pyrophosphatase (TDP), EC 3.6.1.15
   H2O + Thiamine diphosphate => H+ + Phosphate + Thiamin monophosphate  (cytosol)
   Genes: WP_091668857.1

37. Gamma-glutamylcysteine synthetase (GLUCYS), EC 6.3.2.2
   ATP + L-Cysteine + L-Glutamate => ADP + Gamma-L-Glutamyl-L-cysteine + H+ + Phosphate  (cytosol)
   Genes: WP_091677260.1

38. Glutathione synthetase (GTHS), EC 6.3.2.3
   ATP + Gamma-L-Glutamyl-L-cysteine + Glycine => ADP + Reduced glutathione + H+ + Phosphate  (cytosol)

39. Formaldehyde glutathione ligase (spontaneous) (FALGTHLs), EC 4.4.1.22
   Formaldehyde + Reduced glutathione <=> Hydroxymethylglutathione  (cytosol)
   Genes: none (spontaneous)

40. Formaldehyde dehydrogenase (FALDH2), EC 1.1.1, 1.1.1.284
   Hydroxymethylglutathione + NAD+ <=> S-Formylglutathione + H+ + NADH  (cytosol)
   Genes: WP_091674205.1

41. S-Formylglutathione hydralase (SFGTHi), EC 3.1.2.12
   S-Formylglutathione + H2O => Formate + Reduced glutathione + H+  (cytosol)
   Genes: WP_091677481.1

42. Glutathione oxidoreductase (GTHOr), EC 1.8.1.7
   Oxidized glutathione + H+ + NADPH <=> 2 Reduced glutathione + NADP+  (cytosol)
   Genes: WP_091669907.1

43. Glutamyl-tRNA synthetase (GLUTRS), EC 6.1.1.24
   ATP + L-Glutamate + TRNA (Glu) => AMP + L-Glutamyl-tRNA(Glu) + Diphosphate  (cytosol)

44. Glutamyl-tRNA reductase (GLUTRR), EC 1.2.1.70
   L-Glutamyl-tRNA(Glu) + H+ + NADPH => L-Glutamate 1-semialdehyde + NADP+ + TRNA (Glu)  (cytosol)
   Genes: WP_091671263.1

45. Glutamate-1-semialdehyde aminotransferase (G1SAT), EC 5.4.3.8
   L-Glutamate 1-semialdehyde <=> 5-Amino-4-oxopentanoate  (cytosol)
   Genes: WP_091671140.1 or WP_091671251.1

46. Porphobilinogen synthase (PPBNGS), EC 4.2.1.24
   2 5-Amino-4-oxopentanoate => H+ + 2 H2O + Porphobilinogen  (cytosol)
   Genes: WP_091671257.1

47. Hydroxymethylbilane synthase (HMBS), EC 4.3.1.8
   H2O + 4 Porphobilinogen => Hydroxymethylbilane + 4 Ammonium  (cytosol)
   Genes: WP_091671261.1

48. Uroporphyrinogen-III synthase (UPP3S), EC 4.2.1.75
   Hydroxymethylbilane => H2O + Uroporphyrinogen III  (cytosol)
   Genes: WP_091671259.1

49. Uroporphyrinogen methyltransferase (UPP3MT), EC 2.1.1.107
   2 S-Adenosyl-L-methionine + Uroporphyrinogen III => 2 S-Adenosyl-L-homocysteine + Dihydrosirohydrochlorin + H+  (cytosol)
   Genes: WP_091677221.1

50. Sirohydrochlorin dehydrogenase (NAD) (SHCHD2), EC 1.3.1.76
   Dihydrosirohydrochlorin + NAD+ => H+ + NADH + Sirohydrochlorin  (cytosol)
   Genes: WP_091677221.1

51. Sirohydrochlorin ferrochelatase (SHCHF), EC 4.99.1.4
   Fe2+ + Sirohydrochlorin => 3 H+ + Siroheme  (cytosol)
   Genes: WP_091677221.1

52. SHCHD3
   Dihydrosirohydrochlorin + NAD+ => H+ + NADH + Sirohydrochlorin 2  (cytosol)
   Genes: WP_091677221.1

53. Uroporphyrinogen decarboxylase (uroporphyrinogen III) (UPPDC1), EC 4.1.1.37
   4 H+ + Uroporphyrinogen III => 4 CO2 + Coproporphyrinogen III  (cytosol)
   Genes: WP_091674902.1

54. Coproporphyrinogen oxidase (O2 required) (CPPPGO), EC 1.3.3.3
   Coproporphyrinogen III + 2 H+ + O2 => 2 CO2 + 2 H2O + Protoporphyrinogen IX  (cytosol)
   Genes: WP_091673539.1

55. Protoporphyrinogen oxidase (aerobic) (PPPGO), EC 1.3.3.4
   1.5 O2 + Protoporphyrinogen IX => 3 H2O + Protoporphyrin  (cytosol)
   Genes: WP_091670276.1 or WP_091674735.1

56. Ferrochelatase (FCLT), EC 4.99.1.1
   Fe2+ + Protoporphyrin => 2 H+ + Protoheme  (cytosol)
   Genes: WP_091677315.1

57. O-Phospho-4-hydroxy-L-threonine:2-oxoglutarate aminotransferase (OHPBAT), EC 2.6.1.52
   L-Glutamate + 2-Oxo-3-hydroxy-4-phosphobutanoate <=> 2-Oxoglutarate + O-Phospho-4-hydroxy-L-threonine  (cytosol)
   Genes: WP_091678900.1

58. 4-Hydroxy-L-threonine synthase (4HTHRS), EC 4.2.3.1
   H2O + O-Phospho-4-hydroxy-L-threonine => 4-Hydroxy-L-threonine + Phosphate  (cytosol)
   Genes: WP_091670288.1

59. 4-Hydroxy-L-threonine kinase (4HTHRK), EC 2.7.1
   4-Hydroxy-L-threonine + ATP => ADP + H+ + O-Phospho-4-hydroxy-L-threonine  (cytosol)

60. S-adenosylmethione:2-demthylmenaquinole methyltransferase (menaquinone 8) (AMMQLT8), EC 2.1.1.163
   2-Demethylmenaquinol 8 + S-Adenosyl-L-methionine => S-Adenosyl-L-homocysteine + H+ + Menaquinol 8  (cytosol)
   Genes: WP_091671863.1 or WP_091675168.1 or WP_091679176.1

61. Aspartate 1-decarboxylase (ASP1DC), EC 4.1.1.15
   L-Aspartate + H+ => Beta-Alanine + CO2  (cytosol)
   Genes: WP_091672005.1 or WP_091673350.1

62. Pantothenate synthase (PANTS), EC 6.3.2.1
   Beta-Alanine + ATP + (R)-Pantoate => AMP + H+ + (R)-Pantothenate + Diphosphate  (cytosol)
   Genes: WP_091672153.1

63. Pantothenate kinase (PNTK), EC 2.7.1.33
   ATP + (R)-Pantothenate => D-4'-Phosphopantothenate + ADP + H+  (cytosol)
   Genes: WP_091669412.1 or WP_091672003.1

64. Phosphopantothenate-cysteine ligase (PPNCL2), EC 6.3.2.5
   D-4'-Phosphopantothenate + CTP + L-Cysteine => N-((R)-4-Phosphopantothenoyl)-L-cysteine + CMP + H+ + Diphosphate  (cytosol)
   Genes: WP_091673246.1 or WP_091674326.1

65. Phosphopantothenoylcysteine decarboxylase (PPCDC), EC 4.1.1.36
   N-((R)-4-Phosphopantothenoyl)-L-cysteine + H+ => CO2 + Pantetheine 4'-phosphate  (cytosol)
   Genes: WP_091673246.1 or WP_091674326.1

66. Pantetheine-phosphate adenylyltransferase (PTPATi), EC 2.7.7.3
   ATP + H+ + Pantetheine 4'-phosphate => Dephospho-CoA + Diphosphate  (cytosol)
   Genes: WP_091672209.1

67. Dephospho-CoA kinase (DPCOAK), EC 2.7.1.24
   ATP + Dephospho-CoA => ADP + CoA + H+  (cytosol)
   Genes: WP_091675634.1

68. L-aspartate oxidase (ASPO5), EC 1.5.99
   L-Aspartate + Fumarate => H+ + Iminoaspartate + Succinate  (cytosol)
   Genes: WP_091674105.1

69. Quinolinate synthase (QULNS), EC 2.5.1.72
   Dihydroxyacetone phosphate + Iminoaspartate => 2 H2O + Phosphate + Quinolinate  (cytosol)
   Genes: WP_091674104.1

70. Nicotinate-nucleotide diphosphorylase (carboxylating) (NNDPR), EC 2.4.2.19
   2 H+ + 5-Phospho-alpha-D-ribose 1-diphosphate + Quinolinate => CO2 + Nicotinate D-ribonucleotide + Diphosphate  (cytosol)
   Genes: WP_091674106.1

71. Biotin synthase (ala-L producing) (BTS2)
   L-Cysteine + Dethiobiotin => L-Alanine + Biotin + 2 H+  (cytosol)
   Genes: WP_091674101.1

72. Biotin synthase (BTS3r), EC 2.8.1.6
   Dethiobiotin + 2 Sulfur <=> Biotin + Hydrogen sulfide  (cytosol)
   Genes: WP_091674101.1

73. Cobinamide adenyltransferase (CBIAT), EC 2.5.1.17
   ATP + Cobinamide + H+ <=> Adenosyl cobinamide + Inorganic triphosphate  (cytosol)
   Genes: WP_091670452.1

74. Cob(I)alamin adenosyltransferase (CBLAT), EC 2.5.1.17
   ATP + Cob(I)alamin + H+ <=> Adenosylcobalamin + Inorganic triphosphate  (cytosol)
   Genes: WP_091670452.1

75. Cobinamide adenyltransferase (CBIAT_DELETE)
   ATP + Cobinamide + H2O => Adenosyl cobinamide + Phosphate + Diphosphate  (cytosol)

76. Cob(I)alamin adenosyltransferase (CBLAT_DELETE), EC 2.5.1.17
   ATP + Cob(I)alamin + H2O => Adenosylcobalamin + Phosphate + Diphosphate  (cytosol)

77. 3,4-Dihydroxy-2-butanone-4-phosphate synthase (DB4PS), EC 4.1.99.12
   D-Ribulose 5-phosphate => 3,4-dihydroxy-2-butanone 4-phosphate + Formate + H+  (cytosol)

78. Riboflavin synthase (RBFSa), EC 2.5.1.78
   4-(1-D-Ribitylamino)-5-aminouracil + 3,4-dihydroxy-2-butanone 4-phosphate => 6,7-Dimethyl-8-(1-D-ribityl)lumazine + 2 H2O + Phosphate  (cytosol)
   Genes: WP_091672988.1 and WP_091672989.1

79. Riboflavin synthase (RBFSb), EC 2.5.1.9
   2 6,7-Dimethyl-8-(1-D-ribityl)lumazine => 4-(1-D-Ribitylamino)-5-aminouracil + Riboflavin  (cytosol)
   Genes: WP_091672988.1 and WP_091672989.1

80. Riboflavin kinase (RBFK), EC 2.7.1.26
   ATP + Riboflavin => ADP + FMN + H+  (cytosol)
   Genes: WP_091676466.1 or WP_091676538.1

81. FMN adenylyltransferase (FMNAT), EC 2.7.7.2
   ATP + FMN + H+ => FAD + Diphosphate  (cytosol)
   Genes: WP_091676538.1

82. FMN reductase (FMNRx), EC 1.5.1.42
   FMN + H+ + NADH => Reduced FMN + NAD+  (cytosol)
   Genes: WP_091668374.1 or WP_091671391.1 or WP_091673892.1 or WP_091674663.1

83. FMN reductase (FMNRx2), EC 1.5.1.39
   FMN + H+ + NADPH => Reduced FMN + NADP+  (cytosol)
   Genes: WP_091668374.1 or WP_091671391.1 or WP_091673892.1

84. Erythrose 4-phosphate dehydrogenase (E4PD), EC 1.2.1.72
   D-Erythrose 4-phosphate + H2O + NAD+ <=> 4-Phospho-D-erythronate + 2 H+ + NADH  (cytosol)

85. Erythronate 4-phosphate (4per) dehydrogenase (PERD), EC 1.1.1.290
   4-Phospho-D-erythronate + NAD+ <=> H+ + NADH + 2-Oxo-3-hydroxy-4-phosphobutanoate  (cytosol)
   Genes: WP_091673045.1

86. FAD reductase (FADRx), EC 1.5.1.45
   FAD + H+ + NADH => FADH2 + NAD+  (cytosol)
   Genes: WP_091668374.1

87. Fe(III) reduction (FE3Ri)
   FADH2 + 2 Fe3+ => FAD + 2 Fe2+ + 2 H+  (cytosol)
   Genes: WP_091668374.1

88. Glutathione hydralase (periplasmic) (GTHRDHpp), EC 3.4.19, 3.4.19.13
   Reduced glutathione + H2O => Cys-Gly + L-Glutamate  (periplasm)
   Genes: WP_091672998.1

89. GTP cyclohydrolase I (GTPCI), EC 3.5.4.16
   GTP + H2O => 2-Amino-4-hydroxy-6-(erythro-1,2,3-trihydroxypropyl)dihydropteridine triphosphate + Formate + H+  (cytosol)
   Genes: WP_091670951.1 or WP_091672017.1 or WP_091675720.1

90. Dihydroneopterin triphosphate pyrophosphatase (DNTPPA), EC 3.6.1.67
   2-Amino-4-hydroxy-6-(erythro-1,2,3-trihydroxypropyl)dihydropteridine triphosphate + H2O => Dihydroneopterin monophosphate + H+ + Diphosphate  (cytosol)
   Genes: WP_091673190.1 or WP_091673285.1 or WP_091675434.1 or WP_091676998.1 or WP_091677070.1 or WP_091677975.1

91. Dihydroneopterin monophosphate dephosphorylase (DNMPPA), EC 3.6.1.-
   Dihydroneopterin monophosphate + H2O => Dihydroneopterin + Phosphate  (cytosol)
   Genes: WP_091673190.1 or WP_091674872.1 or WP_091676998.1 or WP_091677070.1

92. Dihydroneopterin aldolase reversible (DHNPA2r), EC 4.1.2.25
   Dihydroneopterin <=> 6-hydroxymethyl dihydropterin + Glycolaldehyde  (cytosol)
   Genes: WP_091672015.1

93. 6-hydroxymethyl-dihydropterin pyrophosphokinase (HPPK2), EC 2.7.6.3
   6-hydroxymethyl dihydropterin + ATP => 6-hydroxymethyl-dihydropterin pyrophosphate + AMP + H+  (cytosol)

94. GTP cyclohydrolase II (25drapp) (GTPCII2), EC 3.5.4.25
   GTP + 3 H2O => 2,5-Diamino-6-(ribosylamino)-4-(3H)-pyrimidinone 5'-phosphate + Formate + 2 H+ + Diphosphate  (cytosol)

95. Diaminohydroxyphosphoribosylaminopryrimidine deaminase (25drapp) (DHPPDA2), EC 3.5.4.26
   2,5-Diamino-6-(ribosylamino)-4-(3H)-pyrimidinone 5'-phosphate + H+ + H2O => 5-Amino-6-(5'-phosphoribosylamino)uracil + Ammonium  (cytosol)
   Genes: WP_091673239.1

96. 5-amino-6-(5-phosphoribosylamino)uracil reductase (APRAUR), EC 1.1.1.193
   5-Amino-6-(5'-phosphoribosylamino)uracil + H+ + NADPH => 5-Amino-6-(5'-phosphoribitylamino)uracil + NADP+  (cytosol)
   Genes: WP_091674719.1

97. Pyrimidine phosphatase (PMDPHT), EC 3.1.3.-
   5-Amino-6-(5'-phosphoribitylamino)uracil + H2O => 4-(1-D-Ribitylamino)-5-aminouracil + Phosphate  (cytosol)

98. GTP diphosphokinase (GTPDPK), EC 2.7.6.5
   ATP + GTP => AMP + Guanosine 3'-diphosphate 5'-triphosphate + H+  (cytosol)
   Genes: WP_091673267.1

99. Guanosine 3'-diphosphate 5'-triphosphate 3'-diphosphatase (GDPTPDP), EC 3.1.7.2
   Guanosine 3'-diphosphate 5'-triphosphate + H2O => GTP + Diphosphate  (cytosol)
   Genes: WP_091674948.1

100. Guanosine-5'-triphosphate,3'-diphosphate diphosphatase (GTPDPDP), EC 3.6.1.40
   Guanosine 3'-diphosphate 5'-triphosphate + H2O => H+ + Phosphate + Guanosine 3',5'-bis(diphosphate)  (cytosol)
   Genes: WP_091671605.1

101. Guanosine-3',5'-bis(diphosphate) 3'-diphosphatase (PPGPPDP), EC 3.1.7.2
   H2O + Guanosine 3',5'-bis(diphosphate) => GDP + Diphosphate  (cytosol)
   Genes: WP_091674948.1

102. Hydroxymethylpyrimidine kinase (ATP) (HMPK1), EC 2.7.1.49
   4-Amino-5-hydroxymethyl-2-methylpyrimidine + ATP => 4-Amino-2-methyl-5-phosphomethylpyrimidine + ADP + H+  (cytosol)
   Genes: WP_091678082.1

103. Phosphomethylpyrimidine kinase (PMPK), EC 2.7.4.7
   4-Amino-2-methyl-5-phosphomethylpyrimidine + ATP => 2-Methyl-4-amino-5-hydroxymethylpyrimidine diphosphate + ADP  (cytosol)
   Genes: WP_091678082.1

104. 2-Methyl-4-amino-5-hydroxymethylpyrimidine diphosphatase (2MAHMP)
   2-Methyl-4-amino-5-hydroxymethylpyrimidine diphosphate + H2O => 4-Amino-2-methyl-5-phosphomethylpyrimidine + H+ + Phosphate  (cytosol)
   Genes: WP_091668857.1

105. Isochorismate synthase (ICHORS), EC 5.4.4.2
   Chorismate <=> Isochorismate  (cytosol)
   Genes: WP_091675091.1

106. Isochorismatase (ICHORT), EC 3.3.2.1
   H2O + Isochorismate => 2,3-Dihydro-2,3-dihydroxybenzoate + Pyruvate  (cytosol)

107. 2,3-dihydro-2,3-dihydroxybenzoate dehydrogenase (DHBD), EC 1.3.1.28
   2,3-Dihydro-2,3-dihydroxybenzoate + NAD+ <=> 2,3-Dihydroxybenzoate + H+ + NADH  (cytosol)
   Genes: WP_091668750.1 or WP_091678880.1

108. 2,3-dihydroxybenzoate adenylate synthase (DHBS), EC 2.7.7.58
   2,3-Dihydroxybenzoate + ATP + H+ => (2,3-Dihydroxybenzoyl)adenylate + Diphosphate  (cytosol)

109. Enterochelin synthase (ENTCS)
   3 (2,3-Dihydroxybenzoyl)adenylate + 3 L-seryl-AMP => 6 AMP + Enterochelin + 9 H+  (cytosol)
   Genes: WP_091678750.1

110. 3-methyl-2-oxobutanoate hydroxymethyltransferase (MOHMT), EC 2.1.2.11
   3-Methyl-2-oxobutanoate + H2O + 5,10-Methylenetetrahydrofolate => 2-Dehydropantoate + 5,6,7,8-Tetrahydrofolate  (cytosol)
   Genes: WP_091675357.1

111. 2-dehydropantoate 2-reductase (DPR), EC 1.1.1.169
   2-Dehydropantoate + H+ + NADPH => NADP+ + (R)-Pantoate  (cytosol)
   Genes: WP_091676082.1

112. NAD diphosphatase (NADDP), EC 3.6.1.9
   H2O + NAD+ => AMP + 2 H+ + NMN  (cytosol)
   Genes: WP_091672302.1 or WP_091675488.1

113. Nicotinamide-nucleotide adenylyltransferase (NMNAT), EC 2.7.7.18
   ATP + H+ + NMN => NAD+ + Diphosphate  (cytosol)
   Genes: WP_091675058.1

114. NAD kinase (NADK), EC 2.7.1.23
   ATP + NAD+ => ADP + H+ + NADP+  (cytosol)
   Genes: WP_091673289.1

115. NAD nucleosidase (NADN), EC 3.5.1.-
   H2O + NAD+ => ADPribose + H+ + Nicotinamide  (cytosol)

116. Nicotinamidase (NNAM), EC 3.5.1.19
   H2O + Nicotinamide => Nicotinate + Ammonium  (cytosol)
   Genes: WP_091672467.1 or WP_091675076.1

117. NAD synthase (nh3) (NADS1), EC 6.3.1.5
   ATP + Deamino-NAD+ + Ammonium => AMP + H+ + NAD+ + Diphosphate  (cytosol)
   Genes: WP_091675479.1

118. Nmn hydrolysis (NMNR), EC 3.1.3.5
   H2O + NMN => Phosphate + N Ribosylnicotinamide C11H15N2O5  (extracellular space)
   Genes: WP_091675723.1

119. Ribosylnicotinamide kinase (RNMK), EC 2.7.1.22
   ATP + N Ribosylnicotinamide C11H15N2O5 => ADP + H+ + NMN  (cytosol)
   Genes: WP_091678405.1

120. (L-seryl)adenylate synthase (SERASr)
   ATP + H+ + L-Serine <=> Diphosphate + L-seryl-AMP  (cytosol)
   Genes: WP_091674633.1

121. 5'-deoxyadenosine nuclosidase (5DOAN)
   5'-Deoxyadenosine + H2O => 5'-deoxyribose + Adenine  (cytosol)
   Genes: WP_091675056.1

122. Biotin synthase (BTS5)
   [2Fe-2S] iron-sulfur cluster + S-Adenosyl-L-methionine + Dethiobiotin => [2Fe-1S] desulfurated iron-sulfur cluster + Biotin + 5'-Deoxyadenosine + H+ + L-Methionine  (cytosol)

123. ISC [2Fe-2S] regeneration (I2FE2SR)
   [2Fe-1S] desulfurated iron-sulfur cluster + IscS with bound sulfur + IscU scaffold protein => 4 H+ + IscS sulfur acceptor protein + IscU with bound [2Fe-2S] cluster  (cytosol)
   Genes: (WP_091672679.1 and WP_091672933.1) or (WP_091672933.1 and WP_091675163.1) or (WP_091672933.1 and WP_091676005.1)

124. ISC Cysteine desulfuration (ICYSDS)
   L-Cysteine + IscS sulfur acceptor protein => L-Alanine + IscS with bound sulfur  (cytosol)
   Genes: WP_091672679.1 or WP_091675163.1 or WP_091676005.1

125. ISC [2Fe-2S] Transfer (I2FE2ST)
   4 H+ + IscU with bound [2Fe-2S] cluster => [2Fe-2S] iron-sulfur cluster + IscU scaffold protein  (cytosol)
   Genes: (WP_091672679.1 and WP_091672933.1) or (WP_091672933.1 and WP_091674072.1) or (WP_091672933.1 and WP_091675163.1)